Geraniol degradation in Clostridium perfringens WAL 14572
Subsystem of AGORA2 Clostridium perfringens WAL 14572, a genome-scale metabolic model of Clostridium perfringens WAL 14572, version 2.01. It holds 4 reactions and 7 genes.

1. geranyl-diphosphate diphosphate-lyase [(3R)-linalool-forming] (GDPDPL)
   Geranyl diphosphate + H2O <=> (3R)-Linalool + Diphosphate  (cytosol)
   Genes: HMPREF9476_RS03335 or I6G60_RS10355 [WP_003476019.1]

2. geranial:NAD+ oxidoreductase (GRNLOR)
   H2O + NAD+ + trans-Citral <=> Geranic acid + 2 H+ + NADH  (cytosol)
   Genes: HMPREF9476_RS07530 or I6G60_RS05820 [WP_003468781.1]

3. 3-hydroxy-5-methylhex-4-enoyl-CoA:NAD+ oxidoreductase (HMHOR)
   3-Hydroxy-5-methylhex-4-enoyl-CoA + NAD+ <=> 5-Methyl-3-oxo-4-hexenoyl-CoA + H+ + NADH  (cytosol)
   Genes: HMPREF9476_RS11465

4. 3-hydroxy-3-(4-methylpent-3-en-1-yl)glutaryl-CoA acetate-lyase (HMPGCOAAL)
   3-Hydroxy-3-(4-methylpent-3-en-1-yl)glutaryl-CoA <=> 7-Methyl-3-oxo-6-octenoyl-CoA + Acetate  (cytosol)
   Genes: WP_003479437.1 or HMPREF9476_RS13570

Genes: HMPREF9476_RS03335, I6G60_RS10355, HMPREF9476_RS07530, I6G60_RS05820, HMPREF9476_RS11465, WP_003479437.1, HMPREF9476_RS13570